Organism: Tsukamurella paurometabola DSM 20162. Proteins placed by automatic annotation (unreviewed entries).

Member: tRNA (guanine(46)-N(7))-methyltransferase (EC 2.1.1.33). Genes: trmB (Tpau_0366, D5URF6)
  guanosine(46) in tRNA + S-adenosyl-L-methionine = N(7)-methylguanosine(46) in tRNA + S-adenosyl-L-homocysteine [RHEA:42708]

Pathway: N(7)-methylguanine-tRNA biosynthesis (trna modification) in Tsukamurella paurometabola DSM 20162.
